A KEGG organism pathway
Organism: Planococcus donghaensis (Prokaryotes > Bacteria > Bacilli > Planococcus)
Derived from the reference map by orthology, which does not show that the pathway is active here.

Reactions
  5-Oxopentanoate <=> Glutarate. 5-Oxopentanoate + NAD+ + H2O <=> Glutarate + NADH + H+ (R02401, EC 1.2.1.20). Catalysed by succinate-semialdehyde dehydrogenase / glutarate-semialdehyde dehydrogenase: gabD (BCM40_04380).
  Acetoacetyl-CoA => Acetyl-CoA. 2 Acetyl-CoA <=> CoA + Acetoacetyl-CoA (R00238, EC 2.3.1.9). Catalysed by acetyl-CoA C-acetyltransferase: BCM40_03060, BCM40_06075.
  [Dihydrolipoyllysine-residue succinyltransferase] S-glutaryldihydrolipoyllysine => Glutaryl-CoA. Glutaryl-CoA + Enzyme N6-(dihydrolipoyl)lysine <=> CoA + [Dihydrolipoyllysine-residue succinyltransferase] S-glutaryldihydrolipoyllysine (R02571, EC 2.3.1.61). Catalysed by 2-oxoglutarate dehydrogenase E2 component (dihydrolipoamide succinyltransferase): BCM40_07200.
  Enzyme N6-(dihydrolipoyl)lysine => Enzyme N6-(lipoyl)lysine. Enzyme N6-(dihydrolipoyl)lysine + NAD+ <=> Enzyme N6-(lipoyl)lysine + NADH + H+ (R07618, EC 1.8.1.4). Catalysed by dihydrolipoyl dehydrogenase: BCM40_05110, BCM40_08705.
  D-Lysine <=> 6-Amino-2-oxohexanoate. D-Lysine + 2-Oxo acid <=> 6-Amino-2-oxohexanoate + D-Amino acid (R02851, EC 2.6.1.21). Catalysed by D-alanine transaminase: BCM40_10230.
  4-Trimethylammoniobutanal => 4-Trimethylammoniobutanoate. 4-Trimethylammoniobutanal + NAD+ + H2O <=> 4-Trimethylammoniobutanoate + NADH + H+ (R03283, EC 1.2.1.3). Catalysed by aldehyde dehydrogenase (NAD+): BCM40_04885, BCM40_12040.

The pathway described above: Lysine degradation - Planococcus donghaensis
KEGG pathway pdg00310
Class: Metabolism > Amino acid metabolism
